Pathway: Sulfur metabolism - Streptomyces globisporus
KEGG pathway sgb00920
Organism: Streptomyces globisporus (Prokaryotes > Bacteria > Actinomycetota > Streptomyces)
Derived from the reference map by orthology, which does not show that the pathway is active here.
Class: Metabolism > Energy metabolism

Sulfur is an essential element for life and the metabolism of organic sulfur compounds plays an important role in the global sulfur cycle. Sulfur occurs in various oxidation states ranging from +6 in sulfate to -2 in sulfide (H2S). Sulfate reduction can occur in both an energy consuming assimilatory pathway and an energy producing dissimilatory pathway. The assimilatory pathway, which is found in a wide range of organisms, produces reduced sulfur compounds for the biosynthesis of S-containing amino acids and does not lead to direct excretion of sulfide. In the dissimilatory pathway, which is restricted to obligatory anaerobic bacterial and archaeal lineages, sulfate (or sulfur) is the terminal electron acceptor of the respiratory chain producing large quantities of inorganic sulfide. Both pathways start from the activation of sulfate by reaction with ATP to form adenylyl sulfate (APS). In the assimilatory pathway APS is converted to 3'-phosphoadenylyl sulfate (PAPS) and then reduced to sulfite, and sulfite is further reduced to sulfide by the assimilatory sulfite reductase. In the dissimilatory pathway APS is directly reduced to sulfite, and sulfite is further reduced to sulfide by the dissimilatory sulfite reductase. The capacity for oxidation of sulfur is quite widespread among bacteria and archaea, comprising phototrophs and chemolithoautotrophs. The SOX (sulfur-oxidation) system is a well-known sulfur oxidation pathway and is found in both photosynthetic and non-photosynthetic sulfur-oxidizing bacteria. Green sulfur bacteria and purple sulfur bacteria carry out anoxygenic photosynthesis with reduced sulfur compounds such as sulfide and elemental sulfur, as well as thiosulfate (in some species with the SOX system), as the electron donor for photoautotrophic growth. In some chemolithoautotrophic sulfur oxidizers (such as Thiobacillus denitrificans), it has been suggested that dissimilatory sulfur reduction enzymes operate in the reverse direction, forming a sulfur oxidation pathway from sulfite to APS and then to sulfate.

Assimilatory sulfate reduction, sulfate => H2S (module M00176, complete in this genome)
(1) Sulfate <=> Adenylyl sulfate. ATP + Sulfate <=> Diphosphate + Adenylyl sulfate (R00529, EC 2.7.7.4). Catalysed by sulfate adenylyltransferase subunit 1: WQO_28285; sulfate adenylyltransferase subunit 2: WQO_28290.
(2) Adenylyl sulfate => 3'-Phosphoadenylyl sulfate. ATP + Adenylyl sulfate <=> ADP + 3'-Phosphoadenylyl sulfate (R00509, EC 2.7.1.25). Catalysed by adenylylsulfate kinase: WQO_28295.
(3) 3'-Phosphoadenylyl sulfate => Sulfite. Thioredoxin + 3'-Phosphoadenylyl sulfate <=> Thioredoxin disulfide + Sulfite + Adenosine 3',5'-bisphosphate (R02021, EC 1.8.4.8). Catalysed by phosphoadenosine phosphosulfate reductase: WQO_28300.
(4) Sulfite <=> Hydrogen sulfide. Hydrogen sulfide + 3 NADP+ + 3 H2O <=> Sulfite + 3 NADPH + 3 H+ (R00858, EC 1.8.1.2). Catalysed by sulfite reductase (NADPH) flavoprotein alpha-component: WQO_04420. Alternatively: Hydrogen sulfide + 6 Oxidized ferredoxin + 3 H2O <=> Sulfite + 6 Reduced ferredoxin + 6 H+ (R00859, EC 1.8.7.1). Catalysed by sulfite reductase (ferredoxin): WQO_28310.

Further reactions
  O-Succinyl-L-homoserine + Hydrogen sulfide => Succinate + L-Homocysteine. O-Succinyl-L-homoserine + Hydrogen sulfide <=> L-Homocysteine + Succinate (R01288, EC 2.5.1.48). Catalysed by cystathionine gamma-synthase: WQO_22575.
  Thiosulfate => Sulfite. Thiosulfate + Cyanide ion <=> Sulfite + Thiocyanate (R01931, EC 2.8.1.1). Catalysed by thiosulfate/3-mercaptopyruvate sulfurtransferase: WQO_15790, WQO_18380, WQO_27125.
  L-Homoserine => O-Succinyl-L-homoserine. Succinyl-CoA + L-Homoserine <=> CoA + O-Succinyl-L-homoserine (R01777, EC 2.3.1.46). Catalysed by homoserine O-acetyltransferase/O-succinyltransferase: WQO_01865.
  Taurine => Sulfite. Taurine + 2-Oxoglutarate + Oxygen <=> Sulfite + Aminoacetaldehyde + Succinate + CO2 (R05320, EC 1.14.11.17). Catalysed by taurine dioxygenase: WQO_20730.
  Alkanesulfonate => Sulfite. Alkanesulfonate + Reduced FMN + Oxygen <=> Aldehyde + FMN + Sulfite + H2O (R07210, EC 1.14.14.5). Catalysed by FMN reductase: WQO_07230, WQO_16710; alkanesulfonate monooxygenase: WQO_03945, WQO_07220.
  Dimethyl sulfone => Methanesulfonic acid. Dimethyl sulfone + 2 Reduced FMN + 2 Oxygen <=> Methanesulfonic acid + Formaldehyde + 2 FMN + 2 H2O (R10203, EC 1.14.14.35). Catalysed by dimethylsulfone monooxygenase: WQO_07240.
  Methanesulfonic acid => Sulfite. Methanesulfonic acid + Reduced FMN + Oxygen <=> FMN + Sulfite + H2O + Formaldehyde (R10206, EC 1.14.14.34, 1.14.14.5). Catalysed by FMN reductase: WQO_07230, WQO_16710; alkanesulfonate monooxygenase: WQO_03945, WQO_07220.

Other genes on the map
  WQO_03940: ABC transporter substrate-binding protein [K15553]
  WQO_28275: sulfate ABC transporter substrate-binding protein [K15553]
  WQO_03930: ABC transporter permease [K15554]
  WQO_28265: sulfate ABC transporter permease [K15554]
  WQO_03935: aliphatic sulfonate ABC transporter ATP-binding protein [K15555; EC 7.6.2.14]
  WQO_28270: sulfate ABC transporter ATP-binding protein [K15555; EC 7.6.2.14]

Compounds on the reference map, across all species
Acetate; Succinate; 3'-Phosphoadenylyl sulfate; Adenosine 3',5'-bisphosphate; Sulfate; L-Serine; L-Methionine; Acetaldehyde; Sulfur; Sulfite; L-Cysteine; L-Homocysteine; Propanoate; Adenylyl sulfate; Taurine; L-Homoserine; Hydrogen sulfide; Thiosulfate; Methanethiol; Acrylic acid; Dimethyl sulfide; Propenoyl-CoA; O-Acetyl-L-serine; 3-Hydroxypropanoate; O-Succinyl-L-homoserine; 4-Methylthio-2-oxobutanoic acid; Trithionate; Tetrathionate; S-Methyl-L-methionine; 2-(Methylthio)ethanesulfonate; S,S-Dimethyl-beta-propiothetin; 3-(Methylthio)propanoate; Dimethyl sulfone; Dimethyl sulfoxide; Methanesulfonic acid; Alkanesulfonate; S-Sulfanylglutathione; Polysulfide; 3-(Methylthio)propanoyl-CoA; 3-(Methylthio)acryloyl-CoA; (2R)-2-Hydroxy-4-(methylsulfanyl)butanoate; (2R)-4-(Dimethylsulfaniumyl)-2-hydroxybutanoate; Protein-trisulfide; 3-Aminopropyl(dimethyl)sulfanium; 3-Dimethylsulfoniopropionaldehyde

Modules complete in this genome
  Assimilatory sulfate reduction, sulfate => H2S (M00176)

Related pathways
  Glycine, serine and threonine metabolism; Cysteine and methionine metabolism; Propanoate metabolism; Methane metabolism; Other carbon fixation pathways
